A KEGG organism pathway
Organism: Mirounga leonina (Southern elephant seal) (Eukaryotes > Animals > Mammals > Carnivora)
Genes are placed on KEGG's reference pathway by orthology. The organism may not use every step.

Interactions and regulation (reference wiring, genes placed by orthology)
Key: -> activation, -| inhibition, => induced expression, =| repressed expression, --- binding, -+- dissociation, ..> indirect effect, -/- lost interaction, ... state change.
Retinoate/9-cis-Retinoic acid -/- the complex of RARB + RXRA/RXRB/RXRG
the complex of RASSF1 + RASSF5 -/- STK4
118018235 [CDKN2A] -/- the complex of CDK4/CDK6 + CCND1
the complex of CDK4/CDK6 + CCND1 phosphorylates RB1
KRAS -> RASSF1; PIK3CB group (PIK3CB, PIK3CA, PIK3CD, PIK3R2, PIK3R1, PIK3R3); BRAF/RAF1/ARAF
RASSF1 --- RASSF5
RASSF1 -/- CCND1
PIK3CB group -> Phosphatidylinositol-3,4,5-trisphosphate
Phosphatidylinositol-3,4,5-trisphosphate -> AKT1/AKT3/AKT2; PDPK1
PDPK1 -> AKT1/AKT3/AKT2 (phosphorylation)
AKT1/AKT3/AKT2 -| BAD; CASP9; FOXO3 (phosphorylation)
BRAF/RAF1/ARAF -> MAP2K1/MAP2K2 (phosphorylation)
MAP2K1/MAP2K2 -> MAPK3/MAPK1 (phosphorylation)
MAPK3/MAPK1 => CCND1
E2F1/E2F2/E2F3 -+- RB1
EGF -> EGFR; ERBB2
ERBB2 -> GRB2; PIK3CB/PIK3CA/PIK3CD
ERBB2 -> PLCG1/PLCG2 (phosphorylation)
GRB2 -> SOS2/SOS1
SOS2/SOS1 -> HRAS/KRAS/NRAS
HRAS/KRAS/NRAS -> BRAF/RAF1/ARAF
PLCG1/PLCG2 -> Calcium cation; Diacylglycerol
Diacylglycerol -> PRKCA/PRKCB/PRKCG
PRKCA/PRKCB/PRKCG -> BRAF/RAF1/ARAF
Calcium cation -> PRKCA/PRKCB/PRKCG
PIK3CB/PIK3CA/PIK3CD -> Phosphatidylinositol-3,4,5-trisphosphate
EGFR -> GRB2; PIK3CB/PIK3CA/PIK3CD
EGFR -> PLCG1/PLCG2 (phosphorylation)
TGFA -> EGFR; ERBB2
HGF -> MET
MET -> GRB2; PIK3CB/PIK3CA/PIK3CD
TP53 -/- CDKN1A; GADD45B/GADD45A/GADD45G; BAX; BAK1; DDB2; POLK
EML4/ALK -> PIK3CB/PIK3CA/PIK3CD; JAK3
EML4/ALK -> HRAS/KRAS/NRAS (indirect effect)
JAK3 -> STAT3/STAT5B/118024912 [STAT5A] (phosphorylation)
KIF5B group (KIF5B, KIF5A, KIF5C, RET) is linked to HRAS/KRAS/NRAS (relation type not given)

Genes
PIK3CB (118004424): phosphatidylinositol 4,5-bisphosphate 3-kinase catalytic subunit beta isoform [K00922; EC 2.7.1.153]
PIK3CA (118006556): phosphatidylinositol 4,5-bisphosphate 3-kinase catalytic subunit alpha isoform [K00922; EC 2.7.1.153]
PIK3CD (118020028): phosphatidylinositol 4,5-bisphosphate 3-kinase catalytic subunit delta isoform isoform X1 [K00922; EC 2.7.1.153]
PLCG1 (118011488): 1-phosphatidylinositol 4,5-bisphosphate phosphodiesterase gamma-1 isoform X1 [K01116; EC 3.1.4.11]
FHIT (118005509): bis(5'-adenosyl)-triphosphatase [K01522; EC 3.6.1.29]
CDK4 (118008659): cyclin-dependent kinase 4 isoform X1 [K02089; EC 2.7.11.22]
CDK6 (118020759): cyclin-dependent kinase 6 [K02091; EC 2.7.11.22]
BAD (118016000): bcl2-associated agonist of cell death [K02158]
BAX (117998245): apoptosis regulator BAX isoform X1 [K02159]
PIK3R2 (118006042): phosphatidylinositol 3-kinase regulatory subunit beta [K02649]
PIK3R1 (118016863): phosphatidylinositol 3-kinase regulatory subunit alpha isoform X1 [K02649]
PIK3R3 (118019468): phosphatidylinositol 3-kinase regulatory subunit gamma [K02649]
PRKCA (118024347): protein kinase C alpha type isoform X1 [K02677; EC 2.7.11.13]
HRAS (118016228): GTPase HRas isoform X1 [K02833]
SOS2 (118002069): son of sevenless homolog 2 isoform X1 [K03099]
SOS1 (118007794): son of sevenless homolog 1 [K03099]
POLK (118016906): DNA polymerase kappa [K03511; EC 2.7.7.7]
EGF (118027092): pro-epidermal growth factor isoform X1 [K04357]
EGFR (118024535): epidermal growth factor receptor [K04361; EC 2.7.10.1]
GRB2 (118024273): growth factor receptor-bound protein 2 [K04364]
BRAF (118021159): serine/threonine-protein kinase B-raf isoform X1 [K04365; EC 2.7.11.1]
RAF1 (118005431): RAF proto-oncogene serine/threonine-protein kinase isoform X1 [K04366; EC 2.7.11.1]
MAP2K1 (118003336): dual specificity mitogen-activated protein kinase kinase 1 isoform X1 [K04368; EC 2.7.12.2]
MAP2K2 (118004882): dual specificity mitogen-activated protein kinase kinase 2 [K04369; EC 2.7.12.2]
MAPK3 (117999637): mitogen-activated protein kinase 3 isoform X1 [K04371; EC 2.7.11.24]
MAPK1 (117999826): mitogen-activated protein kinase 1 isoform X1 [K04371; EC 2.7.11.24]
CASP9 (118019979): caspase-9 isoform X1 [K04399; EC 3.4.22.62]
GADD45B (118006001): growth arrest and DNA damage-inducible protein GADD45 beta [K04402]
GADD45A (118019290): growth arrest and DNA damage-inducible protein GADD45 alpha [K04402]
GADD45G (118026375): growth arrest and DNA damage-inducible protein GADD45 gamma [K04402]
STK4 (118011523): serine/threonine-protein kinase 4 [K04411]
TP53 (118000034): cellular tumor antigen p53 [K04451]
AKT1 (118002024): RAC-alpha serine/threonine-protein kinase [K04456; EC 2.7.11.1]
AKT3 (118014553): RAC-gamma serine/threonine-protein kinase isoform X1 [K04456; EC 2.7.11.1]
AKT2 (118022658): RAC-beta serine/threonine-protein kinase isoform X1 [K04456; EC 2.7.11.1]
CCND1 (118016166): G1/S-specific cyclin-D1 [K04503]
STAT3 (118024910): signal transducer and activator of transcription 3 isoform X1 [K04692]
ERBB2 (118024846): receptor tyrosine-protein kinase erbB-2 [K05083; EC 2.7.10.1]
MET (118021010): hepatocyte growth factor receptor isoform X1 [K05099; EC 2.7.10.1]
ALK (118007728): ALK tyrosine kinase receptor [K05119; EC 2.7.10.1]
RET (118023454): proto-oncogene tyrosine-protein kinase receptor Ret isoform X1 [K05126; EC 2.7.10.1]
HGF (118020685): hepatocyte growth factor [K05460]
PLCG2 (118023528): 1-phosphatidylinositol 4,5-bisphosphate phosphodiesterase gamma-2 [K05859; EC 3.1.4.11]
PDPK1 (118021736): 3-phosphoinositide-dependent protein kinase 1 isoform X1 [K06276; EC 2.7.11.1]
RB1 (118009434): retinoblastoma-associated protein [K06618]
E2F3 (117997457): transcription factor E2F3 isoform X1 [K06620]
118018235: cyclin-dependent kinase inhibitor 2A [K06621]
CDKN1A (118000822): cyclin-dependent kinase inhibitor 1 [K06625]
KRAS (118025572): GTPase KRas isoform X1 [K07827]
NRAS (118000495): GTPase NRas [K07828]
RASSF5 (118014126): ras association domain-containing protein 5 isoform X1 [K08015]
RXRA (118017535): retinoic acid receptor RXR-alpha isoform X1 [K08524]
RXRB (118001622): retinoic acid receptor RXR-beta isoform X1 [K08525]
RXRG (118014046): retinoic acid receptor RXR-gamma isoform X1 [K08526]
RARB (118002968): retinoic acid receptor beta isoform X1 [K08528]
TGFA (118007998): protransforming growth factor alpha isoform X1 [K08774]
ARAF (118009801): serine/threonine-protein kinase A-Raf [K08845; EC 2.7.11.1]
E2F2 (118019895): transcription factor E2F2 isoform X1 [K09389]
FOXO3 (118001573): forkhead box protein O3 [K09408]
RASSF1 (118005041): ras association domain-containing protein 1 isoform X1 [K09850]
DDB2 (118015830): DNA damage-binding protein 2 [K10140]
KIF5B (117998425): kinesin-1 heavy chain isoform X1 [K10396; EC 5.6.1.3]
KIF5A (118008426): kinesin heavy chain [K10396; EC 5.6.1.3]
KIF5C (118012462): kinesin heavy chain [K10396; EC 5.6.1.3]
JAK3 (118005338): tyrosine-protein kinase JAK3 isoform X1 [K11218; EC 2.7.10.2]
118024912: signal transducer and activator of transcription 5A [K11223]
STAT5B (118024913): signal transducer and activator of transcription 5B isoform X1 [K11224]
BAK1 (118000738): bcl-2 homologous antagonist/killer isoform X1 [K14021]
EML4 (118007813): echinoderm microtubule-associated protein-like 4 isoform X1 [K15420]
E2F1 (118011049): LOW QUALITY PROTEIN: transcription factor E2F1 [K17454]
PRKCB (117999123): protein kinase C beta type isoform X1 [K19662; EC 2.7.11.13]
PRKCG (117997993): protein kinase C gamma type [K19663; EC 2.7.11.13]

This pathway is Non-small cell lung cancer - Mirounga leonina (Southern elephant seal).
KEGG pathway mlx05223
Class: Human Diseases > Cancer: specific types
